(R)-mevalonate degradation in Chryseobacterium limigenitum

Class: Metabolic intermediate metabolism. Proteins placed by automatic annotation (unreviewed entries).

Sub-pathway: (S)-3-hydroxy-3-methylglutaryl-CoA from (R)-mevalonate
Step 1 of 1: hydroxymethylglutaryl-CoA reductase (EC 1.1.1.88). Genes: SAMN05216324_11040 (A0A1K2ITG4)
  (R)-mevalonate + 2 NAD(+) + CoA = (3S)-3-hydroxy-3-methylglutaryl-CoA + 2 NADH + 2 H(+) [RHEA:14833]
